Secondary metabolism > phenolics > flavonoid biosynthesis > anthocyanidins
Lonicera japonica, MapMan bin assignment (PLAZA 5.0)

Identifier: 9.2.2.10
Parent bin: Secondary metabolism > phenolics > flavonoid biosynthesis
Child terms with annotated genes: Secondary metabolism > phenolics > flavonoid biosynthesis > anthocyanidins > dihydroflavonol 4-reductase (1); Secondary metabolism > phenolics > flavonoid biosynthesis > anthocyanidins > anthocyanidin reductase (1); Secondary metabolism > phenolics > flavonoid biosynthesis > anthocyanidins > leucoanthocyanidin reductase (1)

Secondary metabolism > phenolics > flavonoid biosynthesis > anthocyanidins > dihydroflavonol 4-reductase (1):
Lj4A204T70

Secondary metabolism > phenolics > flavonoid biosynthesis > anthocyanidins > anthocyanidin reductase (1):
Lj1C1221T14

Secondary metabolism > phenolics > flavonoid biosynthesis > anthocyanidins > leucoanthocyanidin reductase (1):
- Lj6C766G3
